A KEGG organism pathway
Organism: Xanthomonas arboricola (Prokaryotes > Bacteria > other Gammaproteobacteria > Xanthomonas)
The steps and any description are KEGG's general ones. This genome's genes are matched to them by orthology.

Reaction sequence 1
(1) D-Glucose 1-phosphate => dTDP-glucose. dTTP + D-Glucose 1-phosphate <=> Diphosphate + dTDP-glucose (R02328, EC 2.7.7.24). Catalysed by glucose-1-phosphate thymidylyltransferase: XB05_12735.
(2) dTDP-glucose => dTDP-4-oxo-6-deoxy-D-glucose. dTDP-glucose <=> dTDP-4-oxo-6-deoxy-D-glucose + H2O (R06513, EC 4.2.1.46). Catalysed by dTDP-glucose 4,6-dehydratase: XB05_12740.
(3) dTDP-4-oxo-6-deoxy-D-glucose <=> dTDP-4-dehydro-beta-L-rhamnose (R06514, EC 5.1.3.13). Catalysed by dTDP-4-dehydrorhamnose 3,5-epimerase: XB05_12730.
(4) dTDP-4-dehydro-beta-L-rhamnose => dTDP-L-rhamnose. dTDP-L-rhamnose + NADP+ <=> dTDP-4-dehydro-beta-L-rhamnose + NADPH + H+ (R02777, EC 1.1.1.133). Catalysed by dTDP-4-dehydrorhamnose reductase: XB05_12725.

Further reactions
D-Glucose 1-phosphate <=> D-Glucose 6-phosphate (R08639, EC 5.4.2.2). Catalysed by phosphomannomutase / phosphoglucomutase: XB05_12715, XB05_14520.
1D-myo-Inositol 3-phosphate => myo-Inositol. 1D-myo-Inositol 3-phosphate + H2O <=> myo-Inositol + Orthophosphate (R01187, EC 3.1.3.25). Catalysed by myo-inositol-1(or 4)-monophosphatase: XB05_06965.
D-Glucose => D-Glucose 6-phosphate. ATP + D-Glucose <=> ADP + D-Glucose 6-phosphate (R00299, EC 2.7.1.2). Catalysed by glucokinase: XB05_06005, XB05_10020, XB05_10300.

Compounds on the reference map, across all species
D-Glucose; D-Glucose 6-phosphate; D-Glucose 1-phosphate; myo-Inositol; Streptomycin; dTDP-4-dehydro-beta-L-rhamnose; 2,4,6/3,5-Pentahydroxycyclohexanone; dTDP-glucose; Streptidine 6-phosphate; Streptomycin 6-phosphate; 1-Amino-1-deoxy-scyllo-inositol; Dihydrostreptomycin 6-phosphate; 1-Amino-1-deoxy-scyllo-inositol 4-phosphate; 1-Guanidino-1-deoxy-scyllo-inositol 4-phosphate; 1D-1-Guanidino-3-amino-1,3-dideoxy-scyllo-inositol; dTDP-L-rhamnose; dTDP-L-dihydrostreptose; 1D-myo-Inositol 3-phosphate; 1-Guanidino-1-deoxy-scyllo-inositol; 1D-1-Guanidino-1-deoxy-3-dehydro-scyllo-inositol; O-(1->4)-alpha-L-Dihydrostreptosyl-streptidine 6-phosphate; NDP-N-methyl-L-glucosamine; N1-Amidinostreptamine 6-phosphate; dTDP-4-oxo-6-deoxy-D-glucose

Name of this pathway: Streptomycin biosynthesis - Xanthomonas arboricola
KEGG pathway xar00521
Class: Metabolism > Biosynthesis of other secondary metabolites

Streptomycin is an aminocyclitol-aminoglycoside antibiotic produced by Streptomyces griseus. Streptomycin consists of aminocyclitol (streptidine), 6-deoxyhexose (streptose), and N-methyl-L-glucosamine moieties, which are formed by independent biosynthetic pathways. All of the moieties are derived from D-glucose. The streptidine moiety is synthesized via myo-inositol, which is then oxidized at C-1 and transaminated to give scyllo-inosamine. After phosphorylation, the compound is transamidinated by arginine. The same procedure is repeated at the C-3 position. The streptose moiety is made from D-glucose via a dTDP-glucose pathway. The exact biosynthetic route for the N-methyl-L-glucosamine moiety is unknown, though the biosynthetic gene cluster have been proposed.

Modules complete in this genome
dTDP-L-Rha biosynthesis, Glc-1P => dTDP-L-Rha (M00793)

Related pathways
Polyketide sugar unit biosynthesis
